Phytohormone action > jasmonic acid > conjugation and degradation > jasmonoyl-amino acid hydroxylase (CYP94B)
Chenopodium quinoa, MapMan bin assignment (MapMan store resource 546)

Identifier: 11.7.3.4
Parent bin: Phytohormone action > jasmonic acid > conjugation and degradation

Genes assigned to this bin (1):
- aur62029627-ra
